MapMan bin: Vesicle trafficking > post-Golgi trafficking > vesicle tethering > RAB-GTPase activities > A-class RAB GTPase
Species: Petunia axillaris
Database: MapMan bin assignment (PLAZA 5.0)
Identifier: 22.3.4.1.1
Parent bin: Vesicle trafficking > post-Golgi trafficking > vesicle tethering > RAB-GTPase activities

Genes assigned to this bin (24):
Peaxi162Scf00381g00610, Peaxi162Scf00202g00089, Peaxi162Scf00520g00215, Peaxi162Scf00481g00627, Peaxi162Scf00286g00634, Peaxi162Scf00286g00439, Peaxi162Scf00469g00626, Peaxi162Scf00352g01023, Peaxi162Scf00285g00312, Peaxi162Scf01018g00311, Peaxi162Scf00164g01526, Peaxi162Scf01543g00011, Peaxi162Scf00767g00014, Peaxi162Scf00054g01713, Peaxi162Scf00384g00123, Peaxi162Scf00683g00443, Peaxi162Scf00611g00317, Peaxi162Scf00011g01528, Peaxi162Scf00576g00065, Peaxi162Scf00116g01612, Peaxi162Scf00569g00528, Peaxi162Scf00248g00116, Peaxi162Scf00003g00424, Peaxi162Scf00428g01027
